A KEGG organism pathway
Organism: Enterobacter pasteurii (Prokaryotes > Bacteria > Enterobacteria > Enterobacter)
The steps and any description are KEGG's general ones. This genome's genes are matched to them by orthology.

Reaction sequence 1
1) Nitrate <=> Nitrite. Nitrite + Acceptor + H2O <=> Nitrate + Reduced acceptor (R00798, EC 1.7.99.-). Catalysed by nitrate reductase / nitrite oxidoreductase, alpha subunit: HWQ17_00395, HWQ17_01440; nitrate reductase / nitrite oxidoreductase, beta subunit: narH (HWQ17_00400), narH (HWQ17_01435); assimilatory nitrate reductase catalytic subunit: HWQ17_00370; nitrate reductase gamma subunit: narI (HWQ17_00410), narI (HWQ17_01425).
2) Nitrite => Ammonia. Ammonia + 3 NAD+ + 2 H2O <=> Nitrite + 3 NADH + 3 H+ (R00787, EC 1.7.1.15, 1.7.1.4). Catalysed by nitrite reductase [NAD(P)H]: nirD (HWQ17_00365); nitrite reductase (NADH) small subunit: nirD (HWQ17_15135). Alternatively: Ammonia + 3 NADP+ + 2 H2O <=> Nitrite + 3 NADPH + 3 H+ (R00789, EC 1.7.1.4). Catalysed by nitrite reductase [NAD(P)H]: nirD.

Further reactions
Nitrate => Nitrite. Nitrate + Hydroquinone <=> Nitrite + Quinone + H2O (R09497, EC 1.7.5.1). Catalysed by nitrate reductase / nitrite oxidoreductase, alpha subunit: HWQ17_00395, HWQ17_01440; nitrate reductase / nitrite oxidoreductase, beta subunit: narH; nitrate reductase gamma subunit: narI.
Carbamoyl phosphate => Carbamate. ATP + Carbamate <=> ADP + Carbamoyl phosphate (R01395, EC 2.7.2.2). Catalysed by carbamate kinase: arcC (HWQ17_09960), HWQ17_18750.
Ammonia => L-Glutamine. ATP + L-Glutamate + Ammonia <=> ADP + Orthophosphate + L-Glutamine (R00253, EC 6.3.1.2). Catalysed by glutamine synthetase: glnA (HWQ17_13605).
L-Glutamate <=> Ammonia. L-Glutamate + NADP+ + H2O <=> 2-Oxoglutarate + Ammonia + NADPH + H+ (R00248, EC 1.4.1.13, 1.4.1.4). Catalysed by glutamate dehydrogenase (NADP+): gdhA (HWQ17_03800); glutamate synthase (NADPH) large chain: gltB (HWQ17_15900); glutamate synthase (NADPH) small chain: gltD (HWQ17_15895).
L-Glutamine => L-Glutamate. 2 L-Glutamate + NADP+ <=> L-Glutamine + 2-Oxoglutarate + NADPH + H+ (R00114, EC 1.4.1.13). Catalysed by glutamate synthase (NADPH) large chain: gltB; glutamate synthase (NADPH) small chain: gltD.
CO2 => HCO3-. HCO3- + H+ <=> CO2 + H2O (R10092, EC 4.2.1.1). Catalysed by carbonic anhydrase: HWQ17_03265, can (HWQ17_08715); carbonic anhydrase: HWQ17_15700.
Hydroxylamine => Ammonia. Ammonia + NAD+ + H2O <=> Hydroxylamine + NADH + H+ (R00143, EC 1.7.99.1). Catalysed by hydroxylamine reductase: hcp (HWQ17_05280).

Other genes on the map
HWQ17_00390: NarK family nitrate/nitrite MFS transporter [K02575]
HWQ17_01445: NarK family nitrate/nitrite MFS transporter [K02575]
HWQ17_00350: ABC transporter substrate-binding protein [K15576]
ntrB (HWQ17_00355): nitrate ABC transporter permease [K15577]
HWQ17_00360: ABC transporter ATP-binding protein [K15578; EC 7.3.2.4]

The pathway described above: Nitrogen metabolism - Enterobacter pasteurii
KEGG pathway ept00910
Class: Metabolism > Energy metabolism

Modules complete in this genome
Assimilatory nitrate reduction, nitrate => ammonia (M00531)
